Spinocerebellar ataxia - Sarcophilus harrisii (Tasmanian devil)
KEGG pathway shr05017
Organism: Sarcophilus harrisii (Tasmanian devil) (Eukaryotes > Animals > Mammals > other Metatheria)
Genes are placed on KEGG's reference pathway by orthology. The organism may not use every step.
Class: Human Diseases > Neurodegenerative disease

The autosomal dominant spinocerebellar ataxias (SCAs) are a group of progressive neurodegenerative diseases characterised by loss of balance and motor coordination due to the primary dysfunction of the cerebellum. Compelling evidence points to major aetiological roles for transcriptional dysregulation, protein aggregation and clearance, autophagy, the ubiquitin-proteasome system, alterations of calcium homeostasis, mitochondria defects, toxic RNA gain-of-function mechanisms and eventual cell death with apoptotic features of neurons during SCA disease progression.

[Interactions and regulation (reference wiring, genes placed by orthology)]
  L-Glutamate activates GRM1 and GRIA1/GRIA2/GRIA3.
  GRM1 activates GNAQ.
  GNAQ activates PLCB3 group (PLCB3, PLCB2, PLCB4, PLCB1).
  PLCB3 group activates Diacylglycerol and D-myo-Inositol 1,4,5-trisphosphate.
  D-myo-Inositol 1,4,5-trisphosphate activates ITPR1/ITPR2/ITPR3.
  Diacylglycerol activates PRKCA/PRKCB/PRKCG.
  PRKCA/PRKCB/PRKCG has lost its interaction with TRPC3.
  Calcium cation activates RYR1.
  ATXN2L/ATXN2/ATXN3 activates ITPR1/ITPR2/ITPR3.
  PDYN activates GRIN1 group (GRIN1, GRIN2A, GRIN2B, GRIN2C, GRIN2D, GRIN3A, GRIN3B).
  OMA1 activates OPA1.
  PRKCA/PRKCB/PRKCG inhibits TRPC3.
  SPTBN2 inhibits GRM1.
  ATXN3 indirectly inhibits the complex of PSMA6 group (PSMA6, PSMA2, PSMA4, PSMA7, PSMA8, PSMA5, PSMA1, PSMA3, PSMB6, PSMB7, PSMB3, PSMB2, PSMB5, PSMB1, PSMB4) + PSMC2 group (PSMC2, PSMC1, PSMC4, PSMC6, PSMC3, PSMC5, PSMD2, PSMD1, PSMD3, PSMD9, PSMD11, PSMD6, PSMD7, PSMD13, PSMD4, PSMD14, PSMD8, ADRM1, SEM1).
  The complex of ERN1 + TRAF2 activates MAP3K5.
  MAP3K5 activates MAPK9/MAPK10/MAPK8.
  ATXN1L/ATXN1 inhibits KAT5.
  The complex of KAT5 + RORA has lost its interaction with ITPR1, ATP2A1/ATP2A2/ATP2A3, TRPC3, SLC1A6 and GRM1.
  AMBRA1 activates BECN1 by phosphorylation.
  ATXN3 has lost its interaction with BECN1.
  PUM1/PUM2 has lost its interaction with ATXN1L/ATXN1.
  MTOR inhibits ULK1/ULK2 by phosphorylation.
  PIK3C3 activates 1-Phosphatidyl-1D-myo-inositol 3-phosphate.
  1-Phosphatidyl-1D-myo-inositol 3-phosphate activates WIPI2/WIPI1.
  ATG2A/ATG2B binds WIPI2/WIPI1.
  TBP/TBPL2/TBPL1 has lost its interaction with XBP1 and MYOD1.
  TBP/TBPL2/TBPL1 inhibits RBPJ/RBPJL, SP1, GTF2B and NFYA.
  RELN activates VLDLR.
  VLDLR binds DAB1.
  DAB1 activates PIK3CB group (PIK3CB, PIK3CA, PIK3CD, PIK3R1, PIK3R2, PIK3R3).
  PIK3CB group activates AKT3/AKT1/AKT2.

[Genes]
  TRPC3 (100913885): short transient receptor potential channel 3 isoform X1 [K04966]
  GRM1 (100919608): metabotropic glutamate receptor 1 isoform X1 [K04603]
  GNAQ (100916183): guanine nucleotide-binding protein G(q) subunit alpha isoform X1 [K04634]
  PLCB3 (100922938): 1-phosphatidylinositol 4,5-bisphosphate phosphodiesterase beta-3 [K05858; EC 3.1.4.11]
  PLCB2 (100929015): 1-phosphatidylinositol 4,5-bisphosphate phosphodiesterase beta-2 isoform X1 [K05858; EC 3.1.4.11]
  PLCB4 (100934049): 1-phosphatidylinositol 4,5-bisphosphate phosphodiesterase beta-4 isoform X1 [K05858; EC 3.1.4.11]
  PLCB1 (100934311): 1-phosphatidylinositol 4,5-bisphosphate phosphodiesterase beta-1 isoform X1 [K05858; EC 3.1.4.11]
  PRKCA (100913337): protein kinase C alpha type [K02677; EC 2.7.11.13]
  PRKCB (100924022): protein kinase C beta type isoform X1 [K19662; EC 2.7.11.13]
  PRKCG (100935225): protein kinase C gamma type [K19663; EC 2.7.11.13]
  GRIA1 (100924175): glutamate receptor 1 isoform X1 [K05197]
  GRIA2 (100927884): glutamate receptor 2 isoform X1 [K05198]
  GRIA3 (100925736): glutamate receptor 3 isoform X2 [K05199]
  CACNA1A (100925240): voltage-dependent P/Q-type calcium channel subunit alpha-1A isoform X1 [K04344]
  ITPR1 (100918532): inositol 1,4,5-trisphosphate receptor type 1 isoform X7 [K04958]
  ITPR2 (100921270): inositol 1,4,5-trisphosphate receptor type 2 [K04959]
  ITPR3 (100916996): inositol 1,4,5-trisphosphate receptor type 3 isoform X2 [K04960]
  ATXN2L (100918446): ataxin-2-like protein isoform X2 [K23625]
  ATXN2 (100919478): ataxin-2 isoform X1 [K23625]
  ATXN3 (100922080): ataxin-3 isoform X1 [K11863; EC 3.4.22.-]
  RYR1 (100916717): LOW QUALITY PROTEIN: ryanodine receptor 1 [K04961]
  PDYN (100914424): proenkephalin-B [K15840]
  GRIN1 (100922600): glutamate receptor ionotropic, NMDA 1 isoform X3 [K05208]
  GRIN2A (100920008): glutamate receptor ionotropic, NMDA 2A isoform X1 [K05209]
  GRIN2B (100926323): glutamate receptor ionotropic, NMDA 2B [K05210]
  GRIN2C (100922827): glutamate receptor ionotropic, NMDA 2C isoform X1 [K05211]
  GRIN2D (111720153): LOW QUALITY PROTEIN: glutamate receptor ionotropic, NMDA 2D [K05212]
  GRIN3A (100923411): glutamate receptor ionotropic, NMDA 3A [K05213]
  GRIN3B (100931204): glutamate receptor ionotropic, NMDA 3B isoform X1 [K05214]
  MCU (100913360): calcium uniporter protein, mitochondrial [K20858]
  VDAC1 (100927813): voltage-dependent anion-selective channel protein 1 [K05862]
  VDAC2 (100920408): voltage-dependent anion-selective channel protein 2 [K15040]
  VDAC3 (100923123): voltage-dependent anion-selective channel protein 3 isoform X2 [K15041]
  SLC25A4 (100920060): ADP/ATP translocase 1 [K05863]
  SLC25A31 (100929945): ADP/ATP translocase 4 [K05863]
  SLC25A6 (116422319): ADP/ATP translocase 3 [K05863]
  PPIF (100925120): peptidyl-prolyl cis-trans isomerase F, mitochondrial [K09565; EC 5.2.1.8]
  100919671: cytochrome c 2 [K08738]
  111721251: cytochrome c [K08738]
  100914950: AFG3-like protein 1 isoform X1 [K08956; EC 3.4.24.-]
  AFG3L2 (100933977): AFG3-like protein 2 [K08956; EC 3.4.24.-]
  OMA1 (100924307): metalloendopeptidase OMA1, mitochondrial [K23010; EC 3.4.24.-]
  OPA1 (100930263): dynamin-like 120 kDa protein, mitochondrial [K17079; EC 3.6.5.5]
  FGF14 (100929920): fibroblast growth factor 14 isoform X2 [K23920]
  SPTBN2 (100926336): spectrin beta chain, non-erythrocytic 2 [K23932]
  PSMA6 (100917209): proteasome subunit alpha type-6 isoform X1 [K02730; EC 3.4.25.1]
  PSMA2 (100930249): proteasome subunit alpha type-2 [K02726; EC 3.4.25.1]
  PSMA4 (100921548): proteasome subunit alpha type-4 [K02728; EC 3.4.25.1]
  PSMA7 (100923039): proteasome subunit alpha type-7 [K02731; EC 3.4.25.1]
  PSMA8 (100929199): proteasome subunit alpha-type 8 isoform X1 [K02731; EC 3.4.25.1]
  PSMA5 (100921704): proteasome subunit alpha type-5 [K02729; EC 3.4.25.1]
  PSMA1 (100934809): proteasome subunit alpha type-1 [K02725; EC 3.4.25.1]
  PSMA3 (100925826): proteasome subunit alpha type-3 isoform X1 [K02727; EC 3.4.25.1]
  PSMB6 (100934267): proteasome subunit beta type-6 [K02738; EC 3.4.25.1]
  PSMB7 (100915465): proteasome subunit beta type-7 [K02739; EC 3.4.25.1]
  PSMB3 (100918897): proteasome subunit beta type-3 [K02735; EC 3.4.25.1]
  PSMB2 (100924826): proteasome subunit beta type-2 [K02734; EC 3.4.25.1]
  PSMB5 (100924260): proteasome subunit beta type-5 [K02737; EC 3.4.25.1]
  PSMB1 (100915095): proteasome subunit beta type-1 [K02732; EC 3.4.25.1]
  PSMB4 (100921265): proteasome subunit beta type-4 [K02736; EC 3.4.25.1]
  PSMC2 (100920574): 26S proteasome regulatory subunit 7 isoform X1 [K03061]
  PSMC1 (100932408): 26S proteasome regulatory subunit 4 [K03062]
  PSMC4 (100921684): 26S proteasome regulatory subunit 6B [K03063]
  PSMC6 (100923300): 26S proteasome regulatory subunit 10B [K03064]
  PSMC3 (100917535): 26S proteasome regulatory subunit 6A [K03065]
  PSMC5 (100922728): 26S proteasome regulatory subunit 8 isoform X1 [K03066]
  PSMD2 (100931153): 26S proteasome non-ATPase regulatory subunit 2 isoform X1 [K03028]
  PSMD1 (100926409): 26S proteasome non-ATPase regulatory subunit 1 [K03032]
  PSMD3 (100925706): 26S proteasome non-ATPase regulatory subunit 3 [K03033]
  PSMD9 (100924888): 26S proteasome non-ATPase regulatory subunit 9 [K06693]
  PSMD11 (100920479): 26S proteasome non-ATPase regulatory subunit 11 isoform X1 [K03036]
  PSMD6 (100927917): LOW QUALITY PROTEIN: 26S proteasome non-ATPase regulatory subunit 6 [K03037]
  PSMD7 (100923392): 26S proteasome non-ATPase regulatory subunit 7 [K03038]
  PSMD13 (100923814): 26S proteasome non-ATPase regulatory subunit 13 [K03039]
  PSMD4 (100920478): 26S proteasome non-ATPase regulatory subunit 4 isoform X2 [K03029]
  PSMD14 (100933723): 26S proteasome non-ATPase regulatory subunit 14 isoform X2 [K03030]
  PSMD8 (100915675): 26S proteasome non-ATPase regulatory subunit 8 [K03031]
  ADRM1 (100921743): proteasomal ubiquitin receptor ADRM1 isoform X2 [K06691]
  SEM1 (100919883): 26S proteasome complex subunit SEM1 [K10881]
  ERN1 (100935398): serine/threonine-protein kinase/endoribonuclease IRE1 [K08852; EC 2.7.11.1, 3.1.26.-]
  TRAF2 (100934749): TNF receptor-associated factor 2 isoform X1 [K03173; EC 2.3.2.27]
  MAP3K5 (100917439): mitogen-activated protein kinase kinase kinase 5 [K04426; EC 2.7.11.25]
  MAPK9 (100924267): mitogen-activated protein kinase 9 isoform X1 [K04440; EC 2.7.11.24]
  MAPK10 (100928480): mitogen-activated protein kinase 10 isoform X1 [K04440; EC 2.7.11.24]
  MAPK8 (100930815): mitogen-activated protein kinase 8 isoform X1 [K04440; EC 2.7.11.24]
  ATXN1L (100924878): ataxin-1-like [K23616]
  ATXN1 (105749349): ataxin-1 [K23616]
  KAT5 (100932216): histone acetyltransferase KAT5 isoform X1 [K11304; EC 2.3.1.48]
  RORA (100928066): nuclear receptor ROR-alpha isoform X1 [K08532]
  ATP2A1 (100918964): sarcoplasmic/endoplasmic reticulum calcium ATPase 1 isoform X1 [K05853; EC 7.2.2.10]
  ATP2A2 (100922099): sarcoplasmic/endoplasmic reticulum calcium ATPase 2 isoform X1 [K05853; EC 7.2.2.10]
  ATP2A3 (105750215): sarcoplasmic/endoplasmic reticulum calcium ATPase 3 [K05853; EC 7.2.2.10]
  SLC1A6 (100922279): excitatory amino acid transporter 4 [K05617]
  CIC (100923602): protein capicua homolog [K20225]
  PUM1 (100918981): pumilio homolog 1 isoform X1 [K17943]
  PUM2 (100919997): pumilio homolog 2 isoform X4 [K17943]
  TBP (100915353): TATA-box-binding protein isoform X1 [K03120]
  TBPL2 (100925485): TATA box-binding protein-like protein 2 [K03120]
  TBPL1 (100934885): TATA box-binding protein-like protein 1 [K03120]
  RBPJ (100927537): recombining binding protein suppressor of hairless isoform X1 [K06053]
  RBPJL (105749035): recombining binding protein suppressor of hairless-like protein [K06053]
  SP1 (100930024): transcription factor Sp1 isoform X1 [K04684]
  GTF2B (100928975): transcription initiation factor IIB [K03124]
  NFYA (100913342): nuclear transcription factor Y subunit alpha isoform X1 [K08064]
  XBP1 (100933113): LOW QUALITY PROTEIN: X-box-binding protein 1 [K09027]
  MYOD1 (100923982): myoblast determination protein 1 [K09064]
  MTOR (100931480): serine/threonine-protein kinase mTOR isoform X1 [K07203; EC 2.7.11.1]
  ULK1 (100934149): serine/threonine-protein kinase ULK1 isoform X1 [K21357; EC 2.7.11.1]
  ULK2 (100934448): serine/threonine-protein kinase ULK2 [K08269; EC 2.7.11.1]
  ATG101 (100931777): autophagy-related protein 101 [K19730]
  ATG13 (100930382): autophagy-related protein 13 isoform X1 [K08331]
  RB1CC1 (100933709): RB1-inducible coiled-coil protein 1 isoform X1 [K17589]
  AMBRA1 (100914667): activating molecule in BECN1-regulated autophagy protein 1 isoform X1 [K17985]
  BECN1 (100931761): beclin-1 isoform X1 [K08334]
  PIK3R4 (100919089): phosphoinositide 3-kinase regulatory subunit 4 isoform X1 [K08333; EC 2.7.11.1]
  ATG14 (100924525): beclin 1-associated autophagy-related key regulator [K17889]
  NRBF2 (100923107): nuclear receptor-binding factor 2 [K21246]
  PIK3C3 (100924620): phosphatidylinositol 3-kinase catalytic subunit type 3 [K00914; EC 2.7.1.137]
  ATG2A (100914858): autophagy-related protein 2 homolog A [K17906]
  ATG2B (100917633): autophagy-related protein 2 homolog B isoform X1 [K17906]
  WIPI2 (100920269): WD repeat domain phosphoinositide-interacting protein 2 isoform X1 [K17908]
  WIPI1 (100931931): WD repeat domain phosphoinositide-interacting protein 1 isoform X1 [K17908]
  KCNC3 (116423064): LOW QUALITY PROTEIN: potassium voltage-gated channel subfamily C member 3 [K04889]
  KCND3 (100917601): potassium voltage-gated channel subfamily D member 3 isoform X1 [K04893]
  RELN (100921360): reelin isoform X1 [K06249; EC 3.4.21.-]
  VLDLR (100927486): very low-density lipoprotein receptor isoform X1 [K20053]
  DAB1 (100925349): disabled homolog 1 isoform X1 [K20054]
  PIK3CB (100929811): phosphatidylinositol 4,5-bisphosphate 3-kinase catalytic subunit beta isoform [K00922; EC 2.7.1.153]
  PIK3CA (100932099): phosphatidylinositol 4,5-bisphosphate 3-kinase catalytic subunit alpha isoform [K00922; EC 2.7.1.153]
  PIK3CD (105749979): phosphatidylinositol 4,5-bisphosphate 3-kinase catalytic subunit delta isoform [K00922; EC 2.7.1.153]
  PIK3R1 (100924976): phosphatidylinositol 3-kinase regulatory subunit alpha isoform X2 [K02649]
  PIK3R2 (100926892): phosphatidylinositol 3-kinase regulatory subunit beta [K02649]
  PIK3R3 (100935230): phosphatidylinositol 3-kinase regulatory subunit gamma isoform X1 [K02649]
  AKT3 (100913262): RAC-gamma serine/threonine-protein kinase [K04456; EC 2.7.11.1]
  AKT1 (100917987): RAC-alpha serine/threonine-protein kinase [K04456; EC 2.7.11.1]
  AKT2 (100925440): RAC-beta serine/threonine-protein kinase [K04456; EC 2.7.11.1]
  TWNK (100931263): twinkle protein, mitochondrial [K17680; EC 5.6.2.3]
  ATXN10 (100925103): ataxin-10 [K19323]
  100925140: protein BEAN1 [K19324]
  NOP56 (100918573): nucleolar protein 56 isoform X1 [K14564]
